Gut microbiome atlas model msp_0460: Lipopolysaccharide biosynthesis
Organism: unclassified Bacteroides (metagenomic species pangenome msp_0460)
8 reactions.
The model file names no subsystems; reactions are grouped by the subsystem or pathway that their identifiers have in BiGG, VMH, KEGG or MetaCyc, so a group may be only a fragment of its pathway.

reaction | equation | compartment | EC | gene rule | PMID
rxn02331: 2-Dehydro-3-deoxy-D-octonate-8-phosphate | H2O + Phosphoenolpyruvate + D-Arabinose5-phosphate -> Phosphate + H+ + 3-Deoxy-D-manno-octulosonate8-phosphate | cytosol | 2.5.1.55, 4.1.2.16 | - | -
rxn02404: 3-Deoxy-D-manno-octulosonate-8-phosphate 8-phosphohydrolase | H2O + 3-Deoxy-D-manno-octulosonate8-phosphate -> Phosphate + H+ + KDO | cytosol | 3.1.3.45 | - | -
rxn02405: CTP:3-deoxy-D-manno-octulosonate cytidylyltransferase | CTP + KDO -> PPi + CMP-KDO | cytosol | 2.7.7.38 | - | -
rxn03919: D-glycero-D-manno-heptose 1,7-bisphosphate phosphatase | H2O + D-Glycero-D-manno-heptose1-7-bisphosphate -> Phosphate + H+ + D-Glycero-D-manno-heptose1-phosphate | cytosol | 3.1.-.- | - | -
rxn06723: UDP-3-O-(3-hydroxymyristoyl)glucosamine acyltransferase | UDP-3-O-(beta-hydroxymyristoyl)-D-glucosamine + HMA -> H+ + UDP-2,3-bis(3-hydroxytetradecanoyl)glucosamine + ACP | cytosol | 2.3.1.- | - | -
rxn03130: UDP-2,3-bis(3-hydroxytetradecanoyl)glucosamine diphosphatase | H2O + UDP-2,3-bis(3-hydroxytetradecanoyl)glucosamine -> UMP + Lipid X | cytosol | 3.6.1.- | - | -
rxn06729: (R)-3-Hydroxytetradecanoly-[acyl-carrier-protein]:UDP-N-acetyl- | UDP-N-acetylglucosamine + HMA -> UDP-3-O-(beta-hydroxymyristoyl)-N-acetylglucosamine + ACP | cytosol | 2.3.1.129 | - | -
rxn06865: Endotoxin Synthesis (lauroyl transferase) | kdo2-lipid iva + Dodecanoyl-ACP -> Lauroyl-KDO2-lipid IV(A) + ACP | cytosol | 2.3.1.- | - | -